L-lysine degradation via saccharopine pathway in Bordetella genomosp. 2

Class: Amino-acid degradation. Proteins placed by automatic annotation (unreviewed entries).

Sub-pathway: glutaryl-CoA from L-lysine
Step 6 of 6: dihydrolipoyllysine-residue succinyltransferase (EC 2.3.1.61). Genes: CAL24_06465 (A0A261VZL8)
  N(6)-[(R)-dihydrolipoyl]-L-lysyl-[protein] + succinyl-CoA = N(6)-[(R)-S(8)-succinyldihydrolipoyl]-L-lysyl-[protein] + CoA [RHEA:15213]
